UMP biosynthesis via de novo pathway in Mycobacterium ulcerans Agy99

Class: Pyrimidine metabolism. Proteins placed by automatic annotation (unreviewed entries).

Sub-pathway: (S)-dihydroorotate from bicarbonate
Step 1 of 3: carbamoyl-phosphate synthase (glutamine-hydrolyzing) (EC 6.3.5.5); glutaminase (EC 3.5.1.2). Genes: carA (MUL_1783, A0PPJ1)
  hydrogencarbonate + L-glutamine + 2 ATP + H2O = carbamoyl phosphate + L-glutamate + 2 ADP + phosphate + 2 H(+) [RHEA:18633]
  L-glutamine + H2O = L-glutamate + NH4(+) [RHEA:15889]
Step 1 of 3: carbamoyl-phosphate synthase (glutamine-hydrolyzing) (EC 6.3.5.5); carbamoyl-phosphate synthase (ammonia) (EC 6.3.4.16). Genes: carB (MUL_1784, A0PPJ2)
  hydrogencarbonate + L-glutamine + 2 ATP + H2O = carbamoyl phosphate + L-glutamate + 2 ADP + phosphate + 2 H(+) [RHEA:18633]
  hydrogencarbonate + NH4(+) + 2 ATP = carbamoyl phosphate + 2 ADP + phosphate + 2 H(+) [RHEA:18029]
Step 3 of 3: dihydroorotase (EC 3.5.2.3). Genes: pyrC (MUL_1781, A0PPI9)
  (S)-dihydroorotate + H2O = N-carbamoyl-L-aspartate + H(+) [RHEA:24296]

Sub-pathway: UMP from orotate
Step 1 of 2: orotate phosphoribosyltransferase (EC 2.4.2.10). Genes: pyrE (MUL_0123, A0PKL3)
  orotidine 5'-phosphate + diphosphate = orotate + 5-phospho-alpha-D-ribose 1-diphosphate [RHEA:10380]
